Organism: Kordia antarctica. Proteins placed by automatic annotation (unreviewed entries).

Member: glutathione gamma-glutamate hydrolase (EC 3.4.19.13); gamma-glutamyltransferase (EC 2.3.2.2). Genes: ggt (IMCC3317_02900, A0A7L4ZE67)
  an S-substituted glutathione + H2O = an S-substituted L-cysteinylglycine + L-glutamate [RHEA:59468]
  glutathione + H2O = L-cysteinylglycine + L-glutamate [RHEA:28807]
  an N-terminal (5-L-glutamyl)-[peptide] + an alpha-amino acid = 5-L-glutamyl amino acid + an N-terminal L-alpha-aminoacyl-[peptide] [RHEA:23904]

Pathway: glutathione metabolism (sulfur metabolism) in Kordia antarctica.
